A KEGG organism pathway
Organism: Bordetella parapertussis 12822 (Prokaryotes > Bacteria > Betaproteobacteria > Bordetella)
Projected from a reference pathway through KEGG orthologs, so not all of it need apply to this organism.

## Genes
* secA (BPP3743): preprotein translocase subunit SecA [K03070; EC 7.4.2.8]
* secB (BPP0292): preprotein translocase subunit SecB [K03071]
* secD (BPP1144): preprotein translocase subunit SecD [K03072]
* secE (BPP0008): preprotein translocase subunit SecE [K03073]
* secF (BPP1143): preprotein translocase subunit SecF [K03074]
* secG (BPP3425): preprotein translocase subunit SecG [K03075]
* secY (BPP0051): preprotein translocase subunit SecY [K03076]
* lep (BPP3296): signal peptidase I [K03100; EC 3.4.21.89]
* lspA (BPP1983): signal peptidase II [K03101; EC 3.4.23.36]
* ffh (BPP0501): signal recognition particle subunit SRP54 [K03106; EC 3.6.5.4]
* ftsY (BPP0849): fused signal recognition particle receptor [K03110]
* tatE (BPP4276): sec-independent protein translocase protein TatA [K03116]
* tatB (BPP4277): sec-independent protein translocase protein TatB [K03117]
* tatC (BPP4278): sec-independent protein translocase protein TatC [K03118]
* BPP1145: preprotein translocase subunit YajC [K03210]
* BPP4405: YidC/Oxa1 family membrane protein insertase [K03217]

The pathway described above: Protein export - Bordetella parapertussis 12822
KEGG pathway bpa03060
Class: Genetic Information Processing > Folding, sorting and degradation
